Fatty acid beta-oxidation in Nyctiprogne leucopyga

Class: Lipid metabolism. Proteins placed by automatic annotation (unreviewed entries).

Member: carnitine O-palmitoyltransferase (EC 2.3.1.21); carnitine O-octanoyltransferase (EC 2.3.1.137). Genes: Cpt2 (NYCLEU_R03945, A0A7L4C1Z4)
  (R)-carnitine + hexadecanoyl-CoA = O-hexadecanoyl-(R)-carnitine + CoA [RHEA:12661]
  octanoyl-CoA + (R)-carnitine = O-octanoyl-(R)-carnitine + CoA [RHEA:17177]
  4,8-dimethylnonanoyl-CoA + (R)-carnitine = O-4,8-dimethylnonanoyl-(R)-carnitine + CoA [RHEA:44860]
  decanoyl-CoA + (R)-carnitine = O-decanoyl-(R)-carnitine + CoA [RHEA:44828]
  (R)-carnitine + octadecanoyl-CoA = O-octadecanoyl-(R)-carnitine + CoA [RHEA:44840]
  dodecanoyl-CoA + (R)-carnitine = O-dodecanoyl-R-carnitine + CoA [RHEA:40279]
  tetradecanoyl-CoA + (R)-carnitine = O-tetradecanoyl-(R)-carnitine + CoA [RHEA:44832]
  eicosanoyl-CoA + (R)-carnitine = O-eicosanoyl-(R)-carnitine + CoA [RHEA:44844]
  (9Z)-tetradecenoyl-CoA + (R)-carnitine = O-(9Z)-tetradecenoyl-(R)-carnitine + CoA [RHEA:44848]
  (R)-carnitine + (9Z)-octadecenoyl-CoA = O-(9Z)-octadecenoyl-(R)-carnitine + CoA [RHEA:44856]
  (5Z)-tetradecenoyl-CoA + (R)-carnitine = O-(5Z)-tetradecenoyl-(R)-carnitine + CoA [RHEA:44852]
